# Carotenoid biosynthesis - Arenibacter antarcticus
KEGG pathway aanr00906
Organism: Arenibacter antarcticus (Prokaryotes > Bacteria > Bacteroidota > Arenibacter)
Projected from a reference pathway through KEGG orthologs, so not all of it need apply to this organism.
Only part of this genome's gene assignments is listed here.
Class: Metabolism > Metabolism of terpenoids and polyketides

Zeaxanthin biosynthesis, lycopene => beta-carotene => zeaxanthin (module M01045, complete in this genome)
Step 1: Lycopene <=> gamma-Carotene (R05341, EC 5.5.1.19). Catalysed by lycopene beta-cyclase: betA_1 (KCTC52924_01146).
Step 2: gamma-Carotene <=> beta-Carotene (R03824, EC 5.5.1.19). Catalysed by lycopene beta-cyclase: betA_1.
Step 3: beta-Carotene => beta-Cryptoxanthin. Reaction R07558.
Step 4: beta-Cryptoxanthin => Zeaxanthin. Reaction R07559.

Further reactions
* 15-cis-Phytoene => all-trans-Phytofluene. 15-cis-Phytoene + Acceptor <=> all-trans-Phytofluene + Reduced acceptor (R09692, EC 1.3.99.28, 1.3.99.29, 1.3.99.31). Catalysed by phytoene desaturase: carA2 (KCTC52924_02370).
* all-trans-Phytofluene => all-trans-zeta-Carotene. all-trans-Phytofluene + Acceptor <=> all-trans-zeta-Carotene + Reduced acceptor (R04787, EC 1.3.99.28, 1.3.99.29, 1.3.99.31). Catalysed by phytoene desaturase: carA2.
* all-trans-zeta-Carotene => all-trans-Neurosporene. all-trans-zeta-Carotene + Reduced acceptor + Oxygen <=> all-trans-Neurosporene + 2 H2O + Acceptor (R04798, EC 1.3.99.26, 1.3.99.28, 1.3.99.31). Catalysed by phytoene desaturase: carA2.
* all-trans-Neurosporene => Lycopene. all-trans-Neurosporene + Reduced acceptor + Oxygen <=> Lycopene + Acceptor + 2 H2O (R04800, EC 1.3.99.26, 1.3.99.31). Catalysed by phytoene desaturase: carA2.
* delta-Carotene <=> alpha-Carotene (R06962, EC 5.5.1.19). Catalysed by lycopene beta-cyclase: betA_1.
* all-trans-Neurosporene <=> beta-Zeacarotene (R04801, EC 5.5.1.19). Catalysed by lycopene beta-cyclase: betA_1.
* beta-Zeacarotene <=> 7,8-Dihydro-beta-carotene (R07856, EC 5.5.1.19). Catalysed by lycopene beta-cyclase: betA_1.

Modules complete in this genome
* Zeaxanthin biosynthesis, lycopene => beta-carotene => zeaxanthin (M01045)
